Propanoate degradation in Thiomonas delicata

Class: Organic acid metabolism. Proteins placed by automatic annotation (unreviewed entries).

Member: aconitate hydratase (EC 4.2.1.3); 2-methylcitrate dehydratase (EC 4.2.1.79). Genes: prpD (THIARS_60864, A0A238D4J9)
  citrate = D-threo-isocitrate [RHEA:10336]
  (2S,3S)-2-methylcitrate = 2-methyl-cis-aconitate + H2O [RHEA:17725]
Member: methylisocitrate lyase (EC 4.1.3.30). Genes: prpB (THIARS_60867, A0A238D4R0)
  (2S,3R)-3-hydroxybutane-1,2,3-tricarboxylate = pyruvate + succinate [RHEA:16809]
